Phytohormone action > auxin > transport > polar auxin transport > auxin transporter (PIN)
Miscanthus sinensis, MapMan bin assignment (PLAZA 5.0)

Identifier: 11.2.4.1.1
Parent bin: Phytohormone action > auxin > transport > polar auxin transport

Genes assigned to this bin (25):
Misin03G216800, Misin04G239000, Misin05G237300, Misin05G256800, Misin05G372900, Misin06G206300, Misin06G287700, Misin06G293800, Misin06G294000, Misin07G259500, Misin07G482500, Misin08G274400, Misin09G013700, Misin10G030700, Misin13G132300, Misin13G164400, Misin18G054400, Misin18G105100, Misin18G215400, Misin19G053000, Misin19G101900, Misin19G213200, MisinT282700, MisinT398400, MisinT519700
